Solute transport > porins > outer membrane porin (OEP23)
Allium sativum, MapMan bin assignment (PLAZA 5.0)

Identifier: 24.4.3
Parent bin: Solute transport > porins

Genes assigned to this bin (1):
- Asa7G02428
